Organism: Aquilegia oxysepala
Source: MapMan bin assignment (PLAZA 5.0)

Genes assigned to this bin (1):
- Aqoxy2G03326

MapMan bin: Cell cycle organisation > organelle division > plastid division > thylakoid integrity regulatory factor (FZL)
Identifier: 13.6.1.7
Parent bin: Cell cycle organisation > organelle division > plastid division
